Spipo0G0094200 targets
Spirodela polyrhiza, PlantRegMap

Method: promoter scan with the factor's binding motif, no further support

Genes with the motif in their promoter (673):
Spipo16G0023900, Spipo8G0039100, Spipo6G0001100, Spipo14G0042200, Spipo4G0001000, Spipo19G0018400, Spipo12G0033700, Spipo14G0023900, Spipo4G0094800, Spipo27G0005400, Spipo18G0005000, Spipo12G0010300, Spipo29G0018700, Spipo5G0014100, Spipo3G0050800, Spipo20G0034900, Spipo5G0034300, Spipo10G0022500, Spipo15G0031900, Spipo15G0024200, Spipo28G0007600, Spipo3G0002000, Spipo14G0024200, Spipo5G0005400, Spipo9G0027500,
Spipo26G0004700, Spipo3G0049000, Spipo2G0043100, Spipo3G0032600, Spipo2G0066500, Spipo3G0011200, Spipo8G0003100, Spipo0G0150800, Spipo24G0019400, Spipo8G0020100, Spipo5G0062900, Spipo14G0035300, Spipo2G0071400, Spipo1G0114900, Spipo11G0015000, Spipo3G0088600, Spipo24G0012100, Spipo2G0102400, Spipo8G0049700, Spipo23G0020300, Spipo17G0025400, Spipo9G0008400, Spipo6G0065900, Spipo18G0023700, Spipo17G0049900,
Spipo5G0063100, Spipo7G0020300, Spipo5G0000100, Spipo0G0116300, Spipo10G0025500, Spipo24G0029500, Spipo1G0079500, Spipo22G0031200, Spipo28G0021700, Spipo21G0042600, Spipo6G0057800, Spipo0G0160000, Spipo7G0019800, Spipo0G0003500, Spipo9G0038300, Spipo6G0035400, Spipo9G0011300, Spipo10G0012900, Spipo5G0029700, Spipo1G0112800, Spipo12G0007000, Spipo19G0032400, Spipo7G0023900, Spipo4G0011100, Spipo1G0092900,
Spipo3G0033600, Spipo3G0050400, Spipo3G0071400, Spipo3G0103100, Spipo4G0097100, Spipo4G0066200, Spipo2G0030300, Spipo17G0025500, Spipo6G0043200, Spipo15G0016800, Spipo11G0006100, Spipo6G0013700, Spipo28G0024600, Spipo5G0076400, Spipo8G0020400, Spipo23G0028900, Spipo23G0015700, Spipo13G0038800, Spipo10G0005600, Spipo29G0028000, Spipo17G0025800, Spipo12G0011100, Spipo11G0003600, Spipo24G0008600, Spipo2G0077100,
Spipo5G0003800, Spipo1G0032200, Spipo4G0056900, Spipo16G0034000, Spipo22G0002700, Spipo9G0056500, Spipo0G0094100, Spipo5G0058100, Spipo22G0004500, Spipo0G0100700, Spipo0G0029200, Spipo15G0038700, Spipo18G0032900, Spipo16G0051700, Spipo2G0001800, Spipo20G0025200, Spipo7G0027800, Spipo6G0005700, Spipo16G0024300, Spipo16G0026800, Spipo12G0017500, Spipo4G0024400, Spipo12G0021200, Spipo9G0066900, Spipo3G0069600,
Spipo15G0003600, Spipo22G0023700, Spipo17G0014300, Spipo16G0019400, Spipo5G0072400, Spipo1G0121800, Spipo15G0017200, Spipo0G0066600, Spipo17G0032900, Spipo5G0060300, Spipo11G0030300, Spipo13G0030000, Spipo7G0025100, Spipo19G0010900, Spipo1G0005100, Spipo27G0021600, Spipo5G0066700, Spipo21G0040100, Spipo16G0013400, Spipo8G0033000, Spipo0G0054800, Spipo12G0022800, Spipo9G0005700, Spipo13G0033000, Spipo0G0129100,
Spipo12G0016700, Spipo17G0004200, Spipo22G0005300, Spipo8G0063200, Spipo2G0047400, Spipo3G0012000, Spipo16G0023800, Spipo17G0009000, Spipo28G0000300, Spipo26G0016800, Spipo13G0053800, Spipo2G0021200, Spipo14G0021200, Spipo15G0014000, Spipo9G0050400, Spipo4G0111600, Spipo8G0036500, Spipo11G0004500, Spipo3G0033100, Spipo4G0109700, Spipo21G0017600, Spipo11G0023800, Spipo17G0036500, Spipo5G0065300, Spipo27G0015900,
Spipo8G0053500, Spipo12G0016100, Spipo11G0015800, Spipo15G0002800, Spipo0G0141800, Spipo22G0011600, Spipo10G0050800, Spipo11G0027000, Spipo20G0035300, Spipo25G0018500, Spipo22G0031700, Spipo8G0026100, Spipo26G0028600, Spipo26G0016700, Spipo20G0016000, Spipo2G0074300, Spipo0G0111700, Spipo1G0020400, Spipo16G0013100, Spipo7G0030900, Spipo4G0049500, Spipo11G0064100, Spipo5G0055900, Spipo3G0040300, Spipo13G0050200,
Spipo23G0004200, Spipo15G0037000, Spipo1G0077500, Spipo6G0046400, Spipo8G0030900, Spipo12G0005400, Spipo17G0001900, Spipo9G0065400, Spipo4G0092100, Spipo13G0056300, Spipo15G0019700, Spipo25G0014300, Spipo11G0015400, Spipo29G0022900, Spipo0G0070300, Spipo7G0032300, Spipo12G0021500, Spipo1G0059600, Spipo7G0043400, Spipo0G0058300, Spipo5G0030000, Spipo8G0042600, Spipo14G0034900, Spipo3G0094000, Spipo15G0042900,
Spipo2G0079000, Spipo11G0019900, Spipo8G0018700, Spipo2G0007600, Spipo12G0031000, Spipo3G0044700, Spipo1G0010800, Spipo13G0025300, Spipo1G0118600, Spipo7G0013100, Spipo5G0009800, Spipo13G0032700, Spipo12G0048400, Spipo12G0047600, Spipo4G0013500, Spipo11G0046100, Spipo20G0013700, Spipo28G0000700, Spipo4G0110400, Spipo11G0012000, Spipo18G0034400, Spipo7G0002600, Spipo1G0048600, Spipo4G0077300, Spipo9G0025500,
Spipo4G0025600, Spipo4G0085600, Spipo15G0044000, Spipo27G0008500, Spipo31G0009600, Spipo22G0030600, Spipo8G0052100, Spipo16G0044600, Spipo10G0030600, Spipo10G0022000, Spipo14G0019500, Spipo7G0060000, Spipo1G0125500, Spipo8G0068400, Spipo6G0008300, Spipo9G0008800, Spipo16G0043700, Spipo5G0016500, Spipo29G0022200, Spipo2G0024900, Spipo0G0023000, Spipo0G0083200, Spipo0G0033800, Spipo19G0015300, Spipo28G0006300,
Spipo3G0061700, Spipo4G0025800, Spipo2G0010700, Spipo2G0104200, Spipo16G0047900, Spipo25G0009900, Spipo19G0033200, Spipo19G0006200, Spipo6G0008100, Spipo19G0032000, Spipo5G0042300, Spipo2G0014900, Spipo12G0021300, Spipo4G0068700, Spipo7G0001900, Spipo0G0158600, Spipo18G0015700, Spipo24G0011800, Spipo6G0065000, Spipo3G0068900, Spipo17G0024000, Spipo11G0036400, Spipo0G0076500, Spipo11G0060800, Spipo1G0078000,
Spipo9G0067700, Spipo7G0063500, Spipo13G0053000, Spipo2G0099100, Spipo5G0051200, Spipo21G0038900, Spipo13G0049000, Spipo14G0011900, Spipo7G0021200, Spipo2G0089300, Spipo22G0014400, Spipo2G0019500, Spipo16G0050800, Spipo10G0055600, Spipo1G0020700, Spipo22G0035600, Spipo0G0106500, Spipo4G0009900, Spipo4G0000100, Spipo16G0014700, Spipo8G0003900, Spipo8G0004000, Spipo9G0052700, Spipo0G0019500, Spipo12G0006900,
Spipo0G0100100, Spipo21G0007800, Spipo0G0082900, Spipo6G0066800, Spipo3G0059900, Spipo28G0014600, Spipo16G0046000, Spipo0G0021100, Spipo10G0026100, Spipo0G0057400, Spipo5G0022600, Spipo13G0010300, Spipo20G0036100, Spipo6G0073500, Spipo6G0065300, Spipo7G0045800, Spipo5G0056000, Spipo22G0006300, Spipo29G0012000, Spipo1G0070800, Spipo13G0051400, Spipo19G0031700, Spipo19G0000800, Spipo4G0074300, Spipo15G0001400,
Spipo10G0053500, Spipo14G0005700, Spipo11G0059500, Spipo2G0079200, Spipo1G0121600, Spipo9G0057200, Spipo3G0016500, Spipo14G0042400, Spipo18G0024500, Spipo14G0051100, Spipo15G0027300, Spipo20G0015900, Spipo20G0021200, Spipo1G0035600, Spipo1G0126400, Spipo9G0014200, Spipo21G0003900, Spipo30G0011300, Spipo11G0054700, Spipo13G0052400, Spipo4G0014500, Spipo17G0039300, Spipo0G0071800, Spipo4G0076700, Spipo25G0013400,
Spipo26G0019700, Spipo17G0023700, Spipo0G0132200, Spipo0G0182800, Spipo20G0005900, Spipo2G0051000, Spipo2G0027600, Spipo13G0057700, Spipo16G0045000, Spipo16G0046200, Spipo5G0020700, Spipo31G0000700, Spipo11G0031500, Spipo18G0038000, Spipo5G0021800, Spipo13G0051500, Spipo20G0031400, Spipo3G0068500, Spipo17G0050000, Spipo1G0124500, Spipo4G0023900, Spipo1G0044700, Spipo9G0008900, Spipo13G0014400, Spipo0G0170000,
Spipo4G0024100, Spipo0G0094400, Spipo22G0024500, Spipo10G0054400, Spipo0G0038000, Spipo7G0070000, Spipo21G0029300, Spipo3G0066900, Spipo3G0050700, Spipo24G0012600, Spipo27G0003800, Spipo0G0184500, Spipo21G0040000, Spipo18G0015800, Spipo16G0045900, Spipo4G0113100, Spipo13G0057800, Spipo11G0005200, Spipo16G0014800, Spipo8G0015100, Spipo5G0060400, Spipo5G0018300, Spipo9G0044000, Spipo17G0048900, Spipo26G0018700,
Spipo4G0115600, Spipo6G0005100, Spipo6G0019400, Spipo18G0028100, Spipo21G0005500, Spipo4G0109900, Spipo0G0153500, Spipo3G0051800, Spipo4G0083500, Spipo1G0069600, Spipo32G0010000, Spipo4G0015200, Spipo11G0016000, Spipo10G0004000, Spipo2G0026800, Spipo9G0036000, Spipo1G0121700, Spipo3G0070000, Spipo5G0050800, Spipo17G0017400, Spipo7G0049000, Spipo4G0093500, Spipo20G0001600, Spipo19G0028800, Spipo14G0003700,
Spipo20G0026100, Spipo19G0029800, Spipo8G0031000, Spipo2G0014200, Spipo2G0099600, Spipo9G0020800, Spipo15G0025600, Spipo15G0019400, Spipo0G0057900, Spipo13G0054800, Spipo2G0009400, Spipo24G0010500, Spipo1G0054400, Spipo13G0049900, Spipo2G0054400, Spipo0G0015700, Spipo12G0026100, Spipo0G0057600, Spipo10G0025900, Spipo11G0011000, Spipo9G0069300, Spipo8G0067400, Spipo1G0016500, Spipo6G0055800, Spipo2G0093000,
Spipo3G0029400, Spipo6G0046200, Spipo3G0077400, Spipo1G0126300, Spipo21G0011700, Spipo24G0016900, Spipo13G0049100, Spipo16G0013700, Spipo14G0056800, Spipo27G0002300, Spipo3G0061900, Spipo4G0022000, Spipo12G0011000, Spipo0G0130100, Spipo6G0030800, Spipo9G0044700, Spipo16G0022600, Spipo1G0009500, Spipo12G0006000, Spipo13G0047400, Spipo3G0069700, Spipo4G0074500, Spipo2G0087800, Spipo22G0010000, Spipo4G0090000,
Spipo2G0027500, Spipo5G0026000, Spipo5G0034200, Spipo24G0024900, Spipo9G0021000, Spipo2G0089400, Spipo3G0040600, Spipo11G0040100, Spipo3G0054300, Spipo1G0081600, Spipo10G0045100, Spipo2G0095800, Spipo10G0053100, Spipo25G0001300, Spipo3G0016600, Spipo3G0072300, Spipo10G0011200, Spipo20G0013600, Spipo18G0032100, Spipo2G0103200, Spipo9G0046500, Spipo18G0017600, Spipo17G0000300, Spipo0G0044400, Spipo10G0040200,
Spipo7G0042600, Spipo19G0008200, Spipo2G0083700, Spipo12G0043700, Spipo7G0052100, Spipo8G0035600, Spipo13G0024300, Spipo12G0006800, Spipo4G0049700, Spipo1G0099300, Spipo7G0046000, Spipo10G0023800, Spipo3G0018100, Spipo0G0116100, Spipo6G0018400, Spipo22G0006000, Spipo9G0019100, Spipo0G0147000, Spipo22G0005200, Spipo20G0029200, Spipo0G0009000, Spipo1G0024100, Spipo12G0031800, Spipo1G0067500, Spipo10G0040400,
Spipo2G0066700, Spipo24G0030500, Spipo14G0053100, Spipo4G0080600, Spipo11G0016700, Spipo6G0057500, Spipo3G0097100, Spipo6G0007200, Spipo7G0026100, Spipo0G0085300, Spipo10G0009400, Spipo7G0007200, Spipo27G0020500, Spipo13G0005400, Spipo15G0018900, Spipo7G0046500, Spipo5G0037100, Spipo0G0072000, Spipo0G0187700, Spipo15G0020200, Spipo6G0067700, Spipo20G0003200, Spipo30G0014100, Spipo2G0031800, Spipo3G0061600,
Spipo14G0045000, Spipo3G0053100, Spipo0G0104100, Spipo2G0050900, Spipo4G0016900, Spipo3G0074800, Spipo6G0066100, Spipo16G0024200, Spipo19G0021300, Spipo7G0047500, Spipo1G0046700, Spipo17G0048300, Spipo2G0020400, Spipo3G0101300, Spipo6G0040900, Spipo11G0012800, Spipo8G0019700, Spipo1G0068400, Spipo4G0103500, Spipo4G0106400, Spipo5G0074800, Spipo15G0004500, Spipo14G0019600, Spipo16G0001200, Spipo8G0054200,
Spipo22G0018300, Spipo2G0035800, Spipo8G0036300, Spipo11G0044400, Spipo12G0039900, Spipo15G0014100, Spipo14G0042900, Spipo10G0028200, Spipo19G0020300, Spipo2G0064100, Spipo0G0092700, Spipo15G0023100, Spipo13G0049800, Spipo18G0026900, Spipo0G0085600, Spipo9G0059600, Spipo14G0002700, Spipo4G0003500, Spipo21G0039500, Spipo4G0064700, Spipo4G0086700, Spipo7G0044300, Spipo17G0043100, Spipo30G0002100, Spipo20G0035200,
Spipo0G0168200, Spipo4G0093600, Spipo0G0178800, Spipo7G0017400, Spipo7G0034000, Spipo22G0012100, Spipo2G0054300, Spipo3G0003300, Spipo26G0004600, Spipo2G0023400, Spipo12G0035700, Spipo16G0057000, Spipo20G0025300, Spipo16G0016500, Spipo15G0039000, Spipo15G0037400, Spipo14G0015900, Spipo20G0013500, Spipo5G0072100, Spipo20G0018700, Spipo20G0029700, Spipo0G0022200, Spipo26G0027300, Spipo5G0012300, Spipo14G0012300,
Spipo2G0019600, Spipo14G0029800, Spipo2G0099500, Spipo1G0070700, Spipo5G0066600, Spipo13G0043600, Spipo21G0037000, Spipo4G0069400, Spipo5G0048900, Spipo13G0021900, Spipo28G0011300, Spipo23G0023600, Spipo10G0044800, Spipo5G0022900, Spipo21G0030200, Spipo1G0009600, Spipo2G0040800, Spipo29G0020900, Spipo28G0022800, Spipo0G0017600, Spipo4G0016800, Spipo10G0007600, Spipo0G0116200
